Phosphatidylglycerol biosynthesis in Pseudomonas kuykendallii

Class: Phospholipid metabolism. Proteins placed by automatic annotation (unreviewed entries).

Sub-pathway: phosphatidylglycerol from CDP-diacylglycerol
Step 2 of 2: phosphatidylglycerophosphatase (EC 3.1.3.27). Genes: SAMN05216287_1078 (A0A1H2V0E0)
  a 1,2-diacyl-sn-glycero-3-phospho-(1'-sn-glycero-3'-phosphate) + H2O = a 1,2-diacyl-sn-glycero-3-phospho-(1'-sn-glycerol) + phosphate [RHEA:33751]
